Organism: Vitis vinifera
Source: PlantRegMap (part 1 of 6)
Method: promoter scan with the factor's binding motif, no further support

Genes with the motif in their promoter (9679):
GSVIVG01000004001, GSVIVG01000005001, GSVIVG01000008001, GSVIVG01000015001, GSVIVG01000016001, GSVIVG01000017001, GSVIVG01000020001, GSVIVG01000024001, GSVIVG01000025001, GSVIVG01000033001, GSVIVG01000034001, GSVIVG01000036001, GSVIVG01000039001, GSVIVG01000043001, GSVIVG01000046001, GSVIVG01000047001, GSVIVG01000048001, GSVIVG01000056001, GSVIVG01000058001, GSVIVG01000059001, GSVIVG01000061001, GSVIVG01000062001, GSVIVG01000065001, GSVIVG01000068001, GSVIVG01000069001,
GSVIVG01000070001, GSVIVG01000073001, GSVIVG01000077001, GSVIVG01000083001, GSVIVG01000086001, GSVIVG01000089001, GSVIVG01000098001, GSVIVG01000107001, GSVIVG01000108001, GSVIVG01000109001, GSVIVG01000111001, GSVIVG01000112001, GSVIVG01000117001, GSVIVG01000118001, GSVIVG01000120001, GSVIVG01000126001, GSVIVG01000131001, GSVIVG01000141001, GSVIVG01000142001, GSVIVG01000143001, GSVIVG01000147001, GSVIVG01000151001, GSVIVG01000156001, GSVIVG01000162001, GSVIVG01000163001,
GSVIVG01000170001, GSVIVG01000173001, GSVIVG01000176001, GSVIVG01000177001, GSVIVG01000179001, GSVIVG01000182001, GSVIVG01000184001, GSVIVG01000186001, GSVIVG01000187001, GSVIVG01000189001, GSVIVG01000192001, GSVIVG01000194001, GSVIVG01000200001, GSVIVG01000208001, GSVIVG01000210001, GSVIVG01000211001, GSVIVG01000215001, GSVIVG01000216001, GSVIVG01000219001, GSVIVG01000223001, GSVIVG01000226001, GSVIVG01000227001, GSVIVG01000230001, GSVIVG01000232001, GSVIVG01000233001,
GSVIVG01000234001, GSVIVG01000236001, GSVIVG01000237001, GSVIVG01000240001, GSVIVG01000244001, GSVIVG01000245001, GSVIVG01000246001, GSVIVG01000247001, GSVIVG01000249001, GSVIVG01000250001, GSVIVG01000253001, GSVIVG01000257001, GSVIVG01000260001, GSVIVG01000263001, GSVIVG01000265001, GSVIVG01000266001, GSVIVG01000273001, GSVIVG01000275001, GSVIVG01000277001, GSVIVG01000278001, GSVIVG01000280001, GSVIVG01000284001, GSVIVG01000285001, GSVIVG01000286001, GSVIVG01000289001,
GSVIVG01000299001, GSVIVG01000300001, GSVIVG01000307001, GSVIVG01000309001, GSVIVG01000312001, GSVIVG01000318001, GSVIVG01000324001, GSVIVG01000327001, GSVIVG01000330001, GSVIVG01000334001, GSVIVG01000380001, GSVIVG01000381001, GSVIVG01000386001, GSVIVG01000389001, GSVIVG01000394001, GSVIVG01000401001, GSVIVG01000405001, GSVIVG01000411001, GSVIVG01000416001, GSVIVG01000420001, GSVIVG01000421001, GSVIVG01000440001, GSVIVG01000442001, GSVIVG01000443001, GSVIVG01000444001,
GSVIVG01000449001, GSVIVG01000451001, GSVIVG01000452001, GSVIVG01000453001, GSVIVG01000459001, GSVIVG01000468001, GSVIVG01000469001, GSVIVG01000470001, GSVIVG01000472001, GSVIVG01000482001, GSVIVG01000492001, GSVIVG01000493001, GSVIVG01000494001, GSVIVG01000503001, GSVIVG01000509001, GSVIVG01000516001, GSVIVG01000525001, GSVIVG01000534001, GSVIVG01000535001, GSVIVG01000538001, GSVIVG01000543001, GSVIVG01000545001, GSVIVG01000546001, GSVIVG01000548001, GSVIVG01000554001,
GSVIVG01000557001, GSVIVG01000564001, GSVIVG01000571001, GSVIVG01000572001, GSVIVG01000573001, GSVIVG01000576001, GSVIVG01000583001, GSVIVG01000586001, GSVIVG01000587001, GSVIVG01000592001, GSVIVG01000593001, GSVIVG01000594001, GSVIVG01000600001, GSVIVG01000604001, GSVIVG01000606001, GSVIVG01000622001, GSVIVG01000635001, GSVIVG01000639001, GSVIVG01000646001, GSVIVG01000648001, GSVIVG01000649001, GSVIVG01000655001, GSVIVG01000656001, GSVIVG01000657001, GSVIVG01000659001,
GSVIVG01000677001, GSVIVG01000684001, GSVIVG01000689001, GSVIVG01000696001, GSVIVG01000700001, GSVIVG01000712001, GSVIVG01000714001, GSVIVG01000719001, GSVIVG01000725001, GSVIVG01000729001, GSVIVG01000730001, GSVIVG01000732001, GSVIVG01000733001, GSVIVG01000736001, GSVIVG01000744001, GSVIVG01000750001, GSVIVG01000757001, GSVIVG01000763001, GSVIVG01000764001, GSVIVG01000765001, GSVIVG01000776001, GSVIVG01000782001, GSVIVG01000784001, GSVIVG01000788001, GSVIVG01000791001,
GSVIVG01000793001, GSVIVG01000797001, GSVIVG01000798001, GSVIVG01000801001, GSVIVG01000802001, GSVIVG01000809001, GSVIVG01000812001, GSVIVG01000817001, GSVIVG01000822001, GSVIVG01000828001, GSVIVG01000831001, GSVIVG01000832001, GSVIVG01000835001, GSVIVG01000842001, GSVIVG01000843001, GSVIVG01000846001, GSVIVG01000847001, GSVIVG01000848001, GSVIVG01000850001, GSVIVG01000858001, GSVIVG01000859001, GSVIVG01000863001, GSVIVG01000866001, GSVIVG01000874001, GSVIVG01000875001,
GSVIVG01000881001, GSVIVG01000883001, GSVIVG01000887001, GSVIVG01000889001, GSVIVG01000906001, GSVIVG01000907001, GSVIVG01000913001, GSVIVG01000917001, GSVIVG01000920001, GSVIVG01000922001, GSVIVG01000923001, GSVIVG01000932001, GSVIVG01000938001, GSVIVG01000940001, GSVIVG01000942001, GSVIVG01000943001, GSVIVG01000944001, GSVIVG01000947001, GSVIVG01000948001, GSVIVG01000951001, GSVIVG01000957001, GSVIVG01000959001, GSVIVG01000962001, GSVIVG01000965001, GSVIVG01000969001,
GSVIVG01000970001, GSVIVG01000975001, GSVIVG01000978001, GSVIVG01000981001, GSVIVG01000982001, GSVIVG01000986001, GSVIVG01001005001, GSVIVG01001006001, GSVIVG01001014001, GSVIVG01001023001, GSVIVG01001032001, GSVIVG01001035001, GSVIVG01001036001, GSVIVG01001041001, GSVIVG01001043001, GSVIVG01001045001, GSVIVG01001046001, GSVIVG01001047001, GSVIVG01001048001, GSVIVG01001049001, GSVIVG01001050001, GSVIVG01001054001, GSVIVG01001056001, GSVIVG01001057001, GSVIVG01001061001,
GSVIVG01001067001, GSVIVG01001079001, GSVIVG01001080001, GSVIVG01001081001, GSVIVG01001087001, GSVIVG01001089001, GSVIVG01001090001, GSVIVG01001091001, GSVIVG01001093001, GSVIVG01001101001, GSVIVG01001108001, GSVIVG01001111001, GSVIVG01001112001, GSVIVG01001114001, GSVIVG01001117001, GSVIVG01001120001, GSVIVG01001123001, GSVIVG01001126001, GSVIVG01001130001, GSVIVG01001132001, GSVIVG01001133001, GSVIVG01001134001, GSVIVG01001136001, GSVIVG01001137001, GSVIVG01001142001,
GSVIVG01001144001, GSVIVG01001146001, GSVIVG01001148001, GSVIVG01001149001, GSVIVG01001153001, GSVIVG01001154001, GSVIVG01001155001, GSVIVG01001160001, GSVIVG01001162001, GSVIVG01001163001, GSVIVG01001164001, GSVIVG01001165001, GSVIVG01001167001, GSVIVG01001170001, GSVIVG01001172001, GSVIVG01001173001, GSVIVG01001176001, GSVIVG01001182001, GSVIVG01001183001, GSVIVG01001185001, GSVIVG01001186001, GSVIVG01001187001, GSVIVG01001188001, GSVIVG01001193001, GSVIVG01001195001,
GSVIVG01001199001, GSVIVG01001201001, GSVIVG01001202001, GSVIVG01001206001, GSVIVG01001208001, GSVIVG01001212001, GSVIVG01001213001, GSVIVG01001214001, GSVIVG01001243001, GSVIVG01001245001, GSVIVG01001252001, GSVIVG01001254001, GSVIVG01001263001, GSVIVG01001269001, GSVIVG01001270001, GSVIVG01001274001, GSVIVG01001276001, GSVIVG01001277001, GSVIVG01001278001, GSVIVG01001279001, GSVIVG01001280001, GSVIVG01001284001, GSVIVG01001285001, GSVIVG01001286001, GSVIVG01001287001,
GSVIVG01001290001, GSVIVG01001292001, GSVIVG01001303001, GSVIVG01001305001, GSVIVG01001310001, GSVIVG01001312001, GSVIVG01001320001, GSVIVG01001327001, GSVIVG01001332001, GSVIVG01001333001, GSVIVG01001334001, GSVIVG01001339001, GSVIVG01001343001, GSVIVG01001350001, GSVIVG01001352001, GSVIVG01001358001, GSVIVG01001360001, GSVIVG01001361001, GSVIVG01001363001, GSVIVG01001366001, GSVIVG01001371001, GSVIVG01001373001, GSVIVG01001374001, GSVIVG01001389001, GSVIVG01001396001,
GSVIVG01001401001, GSVIVG01001406001, GSVIVG01001409001, GSVIVG01001413001, GSVIVG01001414001, GSVIVG01001418001, GSVIVG01001420001, GSVIVG01001422001, GSVIVG01001423001, GSVIVG01001428001, GSVIVG01001431001, GSVIVG01001433001, GSVIVG01001434001, GSVIVG01001435001, GSVIVG01001437001, GSVIVG01001440001, GSVIVG01001441001, GSVIVG01001446001, GSVIVG01001459001, GSVIVG01001462001, GSVIVG01001466001, GSVIVG01001467001, GSVIVG01001478001, GSVIVG01001479001, GSVIVG01001480001,
GSVIVG01001483001, GSVIVG01001489001, GSVIVG01001491001, GSVIVG01001492001, GSVIVG01001495001, GSVIVG01001502001, GSVIVG01001503001, GSVIVG01001507001, GSVIVG01001509001, GSVIVG01001513001, GSVIVG01001514001, GSVIVG01001527001, GSVIVG01001529001, GSVIVG01001530001, GSVIVG01001537001, GSVIVG01001544001, GSVIVG01001575001, GSVIVG01001578001, GSVIVG01001590001, GSVIVG01001596001, GSVIVG01001597001, GSVIVG01001600001, GSVIVG01001612001, GSVIVG01001621001, GSVIVG01001627001,
GSVIVG01001633001, GSVIVG01001638001, GSVIVG01001641001, GSVIVG01001643001, GSVIVG01001649001, GSVIVG01001651001, GSVIVG01001656001, GSVIVG01001660001, GSVIVG01001670001, GSVIVG01001672001, GSVIVG01001674001, GSVIVG01001675001, GSVIVG01001690001, GSVIVG01001692001, GSVIVG01001693001, GSVIVG01001700001, GSVIVG01001701001, GSVIVG01001702001, GSVIVG01001710001, GSVIVG01001717001, GSVIVG01001724001, GSVIVG01001725001, GSVIVG01001741001, GSVIVG01001759001, GSVIVG01001763001,
GSVIVG01001771001, GSVIVG01001773001, GSVIVG01001774001, GSVIVG01001776001, GSVIVG01001779001, GSVIVG01001782001, GSVIVG01001784001, GSVIVG01001786001, GSVIVG01001787001, GSVIVG01001789001, GSVIVG01001791001, GSVIVG01001792001, GSVIVG01001793001, GSVIVG01001799001, GSVIVG01001809001, GSVIVG01001812001, GSVIVG01001820001, GSVIVG01001821001, GSVIVG01001829001, GSVIVG01001835001, GSVIVG01001839001, GSVIVG01001840001, GSVIVG01001841001, GSVIVG01001842001, GSVIVG01001846001,
GSVIVG01001850001, GSVIVG01001851001, GSVIVG01001853001, GSVIVG01001855001, GSVIVG01001856001, GSVIVG01001863001, GSVIVG01001871001, GSVIVG01001872001, GSVIVG01001875001, GSVIVG01001886001, GSVIVG01001892001, GSVIVG01001895001, GSVIVG01001896001, GSVIVG01001908001, GSVIVG01001920001, GSVIVG01001926001, GSVIVG01001927001, GSVIVG01001931001, GSVIVG01001932001, GSVIVG01001940001, GSVIVG01001941001, GSVIVG01001953001, GSVIVG01001956001, GSVIVG01001973001, GSVIVG01001980001,
GSVIVG01001984001, GSVIVG01001985001, GSVIVG01001987001, GSVIVG01001989001, GSVIVG01001991001, GSVIVG01001992001, GSVIVG01002014001, GSVIVG01002015001, GSVIVG01002016001, GSVIVG01002018001, GSVIVG01002019001, GSVIVG01002021001, GSVIVG01002028001, GSVIVG01002054001, GSVIVG01002058001, GSVIVG01002072001, GSVIVG01002075001, GSVIVG01002076001, GSVIVG01002098001, GSVIVG01002105001, GSVIVG01002108001, GSVIVG01002112001, GSVIVG01002138001, GSVIVG01002202001, GSVIVG01002224001,
GSVIVG01002234001, GSVIVG01002236001, GSVIVG01002237001, GSVIVG01002253001, GSVIVG01002254001, GSVIVG01002262001, GSVIVG01002268001, GSVIVG01002271001, GSVIVG01002272001, GSVIVG01002273001, GSVIVG01002283001, GSVIVG01002319001, GSVIVG01002328001, GSVIVG01002330001, GSVIVG01002332001, GSVIVG01002339001, GSVIVG01002340001, GSVIVG01002361001, GSVIVG01002363001, GSVIVG01002378001, GSVIVG01002381001, GSVIVG01002389001, GSVIVG01002415001, GSVIVG01002442001, GSVIVG01002443001,
GSVIVG01002447001, GSVIVG01002466001, GSVIVG01002467001, GSVIVG01002470001, GSVIVG01002482001, GSVIVG01002490001, GSVIVG01002492001, GSVIVG01002499001, GSVIVG01002513001, GSVIVG01002524001, GSVIVG01002533001, GSVIVG01002536001, GSVIVG01002544001, GSVIVG01002584001, GSVIVG01002603001, GSVIVG01002604001, GSVIVG01002607001, GSVIVG01002619001, GSVIVG01002623001, GSVIVG01002627001, GSVIVG01002634001, GSVIVG01002654001, GSVIVG01002660001, GSVIVG01002674001, GSVIVG01002708001,
GSVIVG01002709001, GSVIVG01002722001, GSVIVG01002726001, GSVIVG01002733001, GSVIVG01002735001, GSVIVG01002746001, GSVIVG01002747001, GSVIVG01002756001, GSVIVG01002785001, GSVIVG01002788001, GSVIVG01002793001, GSVIVG01002816001, GSVIVG01002818001, GSVIVG01002819001, GSVIVG01002863001, GSVIVG01002888001, GSVIVG01002937001, GSVIVG01002949001, GSVIVG01002955001, GSVIVG01002961001, GSVIVG01002962001, GSVIVG01002987001, GSVIVG01003018001, GSVIVG01003041001, GSVIVG01003078001,
GSVIVG01003081001, GSVIVG01003083001, GSVIVG01003086001, GSVIVG01003096001, GSVIVG01003098001, GSVIVG01003100001, GSVIVG01003104001, GSVIVG01003106001, GSVIVG01003107001, GSVIVG01003113001, GSVIVG01003114001, GSVIVG01003115001, GSVIVG01003117001, GSVIVG01003118001, GSVIVG01003120001, GSVIVG01003123001, GSVIVG01003124001, GSVIVG01003126001, GSVIVG01003127001, GSVIVG01003132001, GSVIVG01003133001, GSVIVG01003135001, GSVIVG01003137001, GSVIVG01003139001, GSVIVG01003148001,
GSVIVG01003150001, GSVIVG01003151001, GSVIVG01003153001, GSVIVG01003154001, GSVIVG01003159001, GSVIVG01003161001, GSVIVG01003162001, GSVIVG01003165001, GSVIVG01003175001, GSVIVG01003179001, GSVIVG01003183001, GSVIVG01003189001, GSVIVG01003193001, GSVIVG01003199001, GSVIVG01003201001, GSVIVG01003202001, GSVIVG01003207001, GSVIVG01003208001, GSVIVG01003212001, GSVIVG01003217001, GSVIVG01003222001, GSVIVG01003229001, GSVIVG01003235001, GSVIVG01003239001, GSVIVG01003242001,
GSVIVG01003251001, GSVIVG01003252001, GSVIVG01003255001, GSVIVG01003265001, GSVIVG01003266001, GSVIVG01003271001, GSVIVG01003273001, GSVIVG01003277001, GSVIVG01003278001, GSVIVG01003280001, GSVIVG01003282001, GSVIVG01003283001, GSVIVG01003285001, GSVIVG01003294001, GSVIVG01003308001, GSVIVG01003326001, GSVIVG01003328001, GSVIVG01003333001, GSVIVG01003334001, GSVIVG01003335001, GSVIVG01003340001, GSVIVG01003343001, GSVIVG01003344001, GSVIVG01003345001, GSVIVG01003348001,
GSVIVG01003351001, GSVIVG01003354001, GSVIVG01003360001, GSVIVG01003368001, GSVIVG01003377001, GSVIVG01003381001, GSVIVG01003386001, GSVIVG01003387001, GSVIVG01003391001, GSVIVG01003392001, GSVIVG01003416001, GSVIVG01003419001, GSVIVG01003423001, GSVIVG01003424001, GSVIVG01003427001, GSVIVG01003431001, GSVIVG01003435001, GSVIVG01003441001, GSVIVG01003446001, GSVIVG01003451001, GSVIVG01003454001, GSVIVG01003466001, GSVIVG01003467001, GSVIVG01003474001, GSVIVG01003475001,
GSVIVG01003476001, GSVIVG01003477001, GSVIVG01003478001, GSVIVG01003485001, GSVIVG01003488001, GSVIVG01003492001, GSVIVG01003499001, GSVIVG01003501001, GSVIVG01003526001, GSVIVG01003538001, GSVIVG01003546001, GSVIVG01003548001, GSVIVG01003554001, GSVIVG01003555001, GSVIVG01003560001, GSVIVG01003564001, GSVIVG01003569001, GSVIVG01003585001, GSVIVG01003597001, GSVIVG01003610001, GSVIVG01003614001, GSVIVG01003618001, GSVIVG01003622001, GSVIVG01003631001, GSVIVG01003632001,
GSVIVG01003641001, GSVIVG01003650001, GSVIVG01003651001, GSVIVG01003653001, GSVIVG01003665001, GSVIVG01003670001, GSVIVG01003677001, GSVIVG01003679001, GSVIVG01003687001, GSVIVG01003690001, GSVIVG01003701001, GSVIVG01003702001, GSVIVG01003704001, GSVIVG01003705001, GSVIVG01003708001, GSVIVG01003710001, GSVIVG01003713001, GSVIVG01003714001, GSVIVG01003715001, GSVIVG01003720001, GSVIVG01003721001, GSVIVG01003724001, GSVIVG01003731001, GSVIVG01003743001, GSVIVG01003751001,
GSVIVG01003756001, GSVIVG01003757001, GSVIVG01003765001, GSVIVG01003767001, GSVIVG01003780001, GSVIVG01003784001, GSVIVG01003790001, GSVIVG01003796001, GSVIVG01003798001, GSVIVG01003800001, GSVIVG01003804001, GSVIVG01003808001, GSVIVG01003813001, GSVIVG01003818001, GSVIVG01003825001, GSVIVG01003827001, GSVIVG01003829001, GSVIVG01003832001, GSVIVG01003834001, GSVIVG01003836001, GSVIVG01003837001, GSVIVG01003838001, GSVIVG01003843001, GSVIVG01003847001, GSVIVG01003848001,
GSVIVG01003854001, GSVIVG01003856001, GSVIVG01003871001, GSVIVG01003872001, GSVIVG01003874001, GSVIVG01003880001, GSVIVG01003881001, GSVIVG01003882001, GSVIVG01003894001, GSVIVG01003897001, GSVIVG01003900001, GSVIVG01003902001, GSVIVG01003918001, GSVIVG01003922001, GSVIVG01003925001, GSVIVG01003926001, GSVIVG01003930001, GSVIVG01003940001, GSVIVG01003941001, GSVIVG01003943001, GSVIVG01003948001, GSVIVG01003949001, GSVIVG01003951001, GSVIVG01003953001, GSVIVG01003965001,
GSVIVG01003966001, GSVIVG01003969001, GSVIVG01003971001, GSVIVG01003974001, GSVIVG01003975001, GSVIVG01003976001, GSVIVG01003978001, GSVIVG01003984001, GSVIVG01003989001, GSVIVG01003990001, GSVIVG01003992001, GSVIVG01003994001, GSVIVG01003999001, GSVIVG01004000001, GSVIVG01004002001, GSVIVG01004003001, GSVIVG01004004001, GSVIVG01004006001, GSVIVG01004007001, GSVIVG01004008001, GSVIVG01004010001, GSVIVG01004011001, GSVIVG01004012001, GSVIVG01004017001, GSVIVG01004021001,
GSVIVG01004064001, GSVIVG01004073001, GSVIVG01004075001, GSVIVG01004084001, GSVIVG01004085001, GSVIVG01004088001, GSVIVG01004091001, GSVIVG01004095001, GSVIVG01004098001, GSVIVG01004102001, GSVIVG01004107001, GSVIVG01004109001, GSVIVG01004111001, GSVIVG01004118001, GSVIVG01004121001, GSVIVG01004123001, GSVIVG01004130001, GSVIVG01004133001, GSVIVG01004255001, GSVIVG01004256001, GSVIVG01004268001, GSVIVG01004272001, GSVIVG01004273001, GSVIVG01004282001, GSVIVG01004302001,
GSVIVG01004312001, GSVIVG01004332001, GSVIVG01004335001, GSVIVG01004371001, GSVIVG01004382001, GSVIVG01004397001, GSVIVG01004405001, GSVIVG01004448001, GSVIVG01004450001, GSVIVG01004463001, GSVIVG01004464001, GSVIVG01004469001, GSVIVG01004475001, GSVIVG01004482001, GSVIVG01004511001, GSVIVG01004521001, GSVIVG01004585001, GSVIVG01004595001, GSVIVG01004599001, GSVIVG01004634001, GSVIVG01004649001, GSVIVG01004674001, GSVIVG01004706001, GSVIVG01004708001, GSVIVG01004711001,
GSVIVG01004715001, GSVIVG01004718001, GSVIVG01004724001, GSVIVG01004725001, GSVIVG01004733001, GSVIVG01004734001, GSVIVG01004735001, GSVIVG01004746001, GSVIVG01004747001, GSVIVG01004750001, GSVIVG01004779001, GSVIVG01004781001, GSVIVG01004782001, GSVIVG01004788001, GSVIVG01004789001, GSVIVG01004795001, GSVIVG01004798001, GSVIVG01004799001, GSVIVG01004800001, GSVIVG01004801001, GSVIVG01004803001, GSVIVG01004806001, GSVIVG01004809001, GSVIVG01004811001, GSVIVG01004812001,
GSVIVG01004813001, GSVIVG01004815001, GSVIVG01004818001, GSVIVG01004831001, GSVIVG01004833001, GSVIVG01004839001, GSVIVG01004856001, GSVIVG01004857001, GSVIVG01004859001, GSVIVG01004862001, GSVIVG01004864001, GSVIVG01004867001, GSVIVG01004877001, GSVIVG01004878001, GSVIVG01004879001, GSVIVG01004894001, GSVIVG01004895001, GSVIVG01004906001, GSVIVG01004909001, GSVIVG01004912001, GSVIVG01004914001, GSVIVG01004919001, GSVIVG01004920001, GSVIVG01004930001, GSVIVG01004931001,
GSVIVG01004936001, GSVIVG01004937001, GSVIVG01004944001, GSVIVG01004945001, GSVIVG01004954001, GSVIVG01004969001, GSVIVG01005029001, GSVIVG01005030001, GSVIVG01005040001, GSVIVG01005041001, GSVIVG01005047001, GSVIVG01005048001, GSVIVG01005054001, GSVIVG01005056001, GSVIVG01005057001, GSVIVG01005065001, GSVIVG01005079001, GSVIVG01005091001, GSVIVG01005094001, GSVIVG01005123001, GSVIVG01005126001, GSVIVG01005132001, GSVIVG01005136001, GSVIVG01005137001, GSVIVG01005148001,
GSVIVG01005152001, GSVIVG01005159001, GSVIVG01005169001, GSVIVG01005170001, GSVIVG01005189001, GSVIVG01005190001, GSVIVG01005191001, GSVIVG01005193001, GSVIVG01005195001, GSVIVG01005197001, GSVIVG01005209001, GSVIVG01005222001, GSVIVG01005226001, GSVIVG01005227001, GSVIVG01005231001, GSVIVG01005232001, GSVIVG01005235001, GSVIVG01005237001, GSVIVG01005266001, GSVIVG01005269001, GSVIVG01005272001, GSVIVG01005274001, GSVIVG01005282001, GSVIVG01005298001, GSVIVG01005301001,
GSVIVG01005305001, GSVIVG01005313001, GSVIVG01005317001, GSVIVG01005320001, GSVIVG01005335001, GSVIVG01005340001, GSVIVG01005341001, GSVIVG01005342001, GSVIVG01005343001, GSVIVG01005454001, GSVIVG01005521001, GSVIVG01005550001, GSVIVG01005551001, GSVIVG01005583001, GSVIVG01005596001, GSVIVG01005635001, GSVIVG01005637001, GSVIVG01005642001, GSVIVG01005667001, GSVIVG01005668001, GSVIVG01005676001, GSVIVG01005677001, GSVIVG01005681001, GSVIVG01005692001, GSVIVG01005700001,
GSVIVG01005702001, GSVIVG01005704001, GSVIVG01005706001, GSVIVG01005708001, GSVIVG01005727001, GSVIVG01005729001, GSVIVG01005730001, GSVIVG01005732001, GSVIVG01005733001, GSVIVG01005736001, GSVIVG01005747001, GSVIVG01005751001, GSVIVG01005753001, GSVIVG01005757001, GSVIVG01005813001, GSVIVG01005814001, GSVIVG01005821001, GSVIVG01005822001, GSVIVG01005827001, GSVIVG01005829001, GSVIVG01005840001, GSVIVG01005871001, GSVIVG01005874001, GSVIVG01005875001, GSVIVG01005878001,
GSVIVG01005929001, GSVIVG01005932001, GSVIVG01005957001, GSVIVG01005962001, GSVIVG01005966001, GSVIVG01005971001, GSVIVG01005972001, GSVIVG01005989001, GSVIVG01005991001, GSVIVG01005997001, GSVIVG01006004001, GSVIVG01006023001, GSVIVG01006027001, GSVIVG01006035001, GSVIVG01006042001, GSVIVG01006077001, GSVIVG01006086001, GSVIVG01006094001, GSVIVG01006096001, GSVIVG01006114001, GSVIVG01006120001, GSVIVG01006122001, GSVIVG01006132001, GSVIVG01006138001, GSVIVG01006155001,
GSVIVG01006157001, GSVIVG01006161001, GSVIVG01006217001, GSVIVG01006231001, GSVIVG01006232001, GSVIVG01006243001, GSVIVG01006248001, GSVIVG01006264001, GSVIVG01006265001, GSVIVG01006266001, GSVIVG01006269001, GSVIVG01006274001, GSVIVG01006277001, GSVIVG01006278001, GSVIVG01006295001, GSVIVG01006298001, GSVIVG01006299001, GSVIVG01006302001, GSVIVG01006303001, GSVIVG01006304001, GSVIVG01006305001, GSVIVG01006308001, GSVIVG01006319001, GSVIVG01006320001, GSVIVG01006329001,
GSVIVG01006330001, GSVIVG01006332001, GSVIVG01006333001, GSVIVG01006335001, GSVIVG01006353001, GSVIVG01006367001, GSVIVG01006373001, GSVIVG01006374001, GSVIVG01006375001, GSVIVG01006376001, GSVIVG01006378001, GSVIVG01006381001, GSVIVG01006388001, GSVIVG01006393001, GSVIVG01006397001, GSVIVG01006403001, GSVIVG01006404001, GSVIVG01006430001, GSVIVG01006444001, GSVIVG01006445001, GSVIVG01006448001, GSVIVG01006453001, GSVIVG01006460001, GSVIVG01006461001, GSVIVG01006464001,
GSVIVG01006484001, GSVIVG01006486001, GSVIVG01006497001, GSVIVG01006501001, GSVIVG01006502001, GSVIVG01006533001, GSVIVG01006537001, GSVIVG01006578001, GSVIVG01006581001, GSVIVG01006600001, GSVIVG01006610001, GSVIVG01006616001, GSVIVG01006630001, GSVIVG01006632001, GSVIVG01006641001, GSVIVG01006656001, GSVIVG01006679001, GSVIVG01006681001, GSVIVG01006682001, GSVIVG01006684001, GSVIVG01006689001, GSVIVG01006693001, GSVIVG01006709001, GSVIVG01006710001, GSVIVG01006711001,
GSVIVG01006713001, GSVIVG01006716001, GSVIVG01006723001, GSVIVG01006725001, GSVIVG01006733001, GSVIVG01006740001, GSVIVG01006742001, GSVIVG01006753001, GSVIVG01006760001, GSVIVG01006761001, GSVIVG01006763001, GSVIVG01006767001, GSVIVG01006768001, GSVIVG01006782001, GSVIVG01006789001, GSVIVG01006792001, GSVIVG01006794001, GSVIVG01006795001, GSVIVG01006804001, GSVIVG01006805001, GSVIVG01006889001, GSVIVG01006906001, GSVIVG01006940001, GSVIVG01006946001, GSVIVG01006955001,
GSVIVG01006968001, GSVIVG01006976001, GSVIVG01006978001, GSVIVG01007006001, GSVIVG01007040001, GSVIVG01007041001, GSVIVG01007052001, GSVIVG01007063001, GSVIVG01007065001, GSVIVG01007074001, GSVIVG01007116001, GSVIVG01007122001, GSVIVG01007123001, GSVIVG01007124001, GSVIVG01007131001, GSVIVG01007133001, GSVIVG01007138001, GSVIVG01007139001, GSVIVG01007146001, GSVIVG01007147001, GSVIVG01007165001, GSVIVG01007176001, GSVIVG01007184001, GSVIVG01007210001, GSVIVG01007212001,
GSVIVG01007215001, GSVIVG01007227001, GSVIVG01007242001, GSVIVG01007270001, GSVIVG01007271001, GSVIVG01007272001, GSVIVG01007278001, GSVIVG01007280001, GSVIVG01007281001, GSVIVG01007284001, GSVIVG01007330001, GSVIVG01007335001, GSVIVG01007336001, GSVIVG01007337001, GSVIVG01007340001, GSVIVG01007342001, GSVIVG01007371001, GSVIVG01007375001, GSVIVG01007388001, GSVIVG01007403001, GSVIVG01007404001, GSVIVG01007419001, GSVIVG01007423001, GSVIVG01007430001, GSVIVG01007446001,
GSVIVG01007448001, GSVIVG01007452001, GSVIVG01007474001, GSVIVG01007481001, GSVIVG01007521001, GSVIVG01007522001, GSVIVG01007527001, GSVIVG01007535001, GSVIVG01007537001, GSVIVG01007545001, GSVIVG01007548001, GSVIVG01007550001, GSVIVG01007551001, GSVIVG01007554001, GSVIVG01007560001, GSVIVG01007562001, GSVIVG01007563001, GSVIVG01007564001, GSVIVG01007565001, GSVIVG01007576001, GSVIVG01007579001, GSVIVG01007580001, GSVIVG01007592001, GSVIVG01007593001, GSVIVG01007594001,
GSVIVG01007597001, GSVIVG01007610001, GSVIVG01007617001, GSVIVG01007618001, GSVIVG01007621001, GSVIVG01007623001, GSVIVG01007632001, GSVIVG01007635001, GSVIVG01007641001, GSVIVG01007655001, GSVIVG01007659001, GSVIVG01007663001, GSVIVG01007667001, GSVIVG01007669001, GSVIVG01007670001, GSVIVG01007671001, GSVIVG01007673001, GSVIVG01007679001, GSVIVG01007686001, GSVIVG01007687001, GSVIVG01007693001, GSVIVG01007704001, GSVIVG01007705001, GSVIVG01007712001, GSVIVG01007713001,
GSVIVG01007721001, GSVIVG01007722001, GSVIVG01007726001, GSVIVG01007730001, GSVIVG01007733001, GSVIVG01007735001, GSVIVG01007736001, GSVIVG01007741001, GSVIVG01007747001, GSVIVG01007758001, GSVIVG01007762001, GSVIVG01007764001, GSVIVG01007768001, GSVIVG01007771001, GSVIVG01007772001, GSVIVG01007775001, GSVIVG01007777001, GSVIVG01007784001, GSVIVG01007785001, GSVIVG01007787001, GSVIVG01007789001, GSVIVG01007790001, GSVIVG01007791001, GSVIVG01007792001, GSVIVG01007794001,
GSVIVG01007798001, GSVIVG01007800001, GSVIVG01007803001, GSVIVG01007804001, GSVIVG01007806001, GSVIVG01007809001, GSVIVG01007810001, GSVIVG01007812001, GSVIVG01007818001, GSVIVG01007823001, GSVIVG01007824001, GSVIVG01007826001, GSVIVG01007828001, GSVIVG01007830001, GSVIVG01007833001, GSVIVG01007836001, GSVIVG01007840001, GSVIVG01007841001, GSVIVG01007848001, GSVIVG01007849001, GSVIVG01007850001, GSVIVG01007866001, GSVIVG01007867001, GSVIVG01007868001, GSVIVG01007869001,
GSVIVG01007870001, GSVIVG01007873001, GSVIVG01007878001, GSVIVG01007883001, GSVIVG01007888001, GSVIVG01007898001, GSVIVG01007910001, GSVIVG01007914001, GSVIVG01007917001, GSVIVG01007923001, GSVIVG01007927001, GSVIVG01007931001, GSVIVG01007944001, GSVIVG01007946001, GSVIVG01007953001, GSVIVG01007954001, GSVIVG01007956001, GSVIVG01007958001, GSVIVG01007961001, GSVIVG01007965001, GSVIVG01007970001, GSVIVG01007971001, GSVIVG01007976001, GSVIVG01007978001, GSVIVG01007985001,
GSVIVG01007991001, GSVIVG01007992001, GSVIVG01007997001, GSVIVG01007998001, GSVIVG01008000001, GSVIVG01008001001, GSVIVG01008017001, GSVIVG01008019001, GSVIVG01008020001, GSVIVG01008021001, GSVIVG01008024001, GSVIVG01008025001, GSVIVG01008027001, GSVIVG01008028001, GSVIVG01008029001, GSVIVG01008033001, GSVIVG01008034001, GSVIVG01008037001, GSVIVG01008039001, GSVIVG01008045001, GSVIVG01008046001, GSVIVG01008059001, GSVIVG01008070001, GSVIVG01008078001, GSVIVG01008079001,
GSVIVG01008082001, GSVIVG01008084001, GSVIVG01008085001, GSVIVG01008087001, GSVIVG01008089001, GSVIVG01008090001, GSVIVG01008091001, GSVIVG01008092001, GSVIVG01008093001, GSVIVG01008095001, GSVIVG01008105001, GSVIVG01008106001, GSVIVG01008109001, GSVIVG01008110001, GSVIVG01008112001, GSVIVG01008115001, GSVIVG01008118001, GSVIVG01008120001, GSVIVG01008122001, GSVIVG01008127001, GSVIVG01008133001, GSVIVG01008135001, GSVIVG01008140001, GSVIVG01008152001, GSVIVG01008154001,
GSVIVG01008156001, GSVIVG01008161001, GSVIVG01008164001, GSVIVG01008166001, GSVIVG01008167001, GSVIVG01008168001, GSVIVG01008180001, GSVIVG01008186001, GSVIVG01008191001, GSVIVG01008192001, GSVIVG01008197001, GSVIVG01008198001, GSVIVG01008204001, GSVIVG01008205001, GSVIVG01008206001, GSVIVG01008209001, GSVIVG01008210001, GSVIVG01008214001, GSVIVG01008216001, GSVIVG01008217001, GSVIVG01008220001, GSVIVG01008221001, GSVIVG01008224001, GSVIVG01008225001, GSVIVG01008232001,
GSVIVG01008234001, GSVIVG01008235001, GSVIVG01008237001, GSVIVG01008238001, GSVIVG01008248001, GSVIVG01008249001, GSVIVG01008252001, GSVIVG01008253001, GSVIVG01008259001, GSVIVG01008260001, GSVIVG01008268001, GSVIVG01008269001, GSVIVG01008270001, GSVIVG01008273001, GSVIVG01008278001, GSVIVG01008279001, GSVIVG01008284001, GSVIVG01008286001, GSVIVG01008287001, GSVIVG01008289001, GSVIVG01008290001, GSVIVG01008295001, GSVIVG01008297001, GSVIVG01008307001, GSVIVG01008309001,
GSVIVG01008310001, GSVIVG01008313001, GSVIVG01008315001, GSVIVG01008316001, GSVIVG01008317001, GSVIVG01008324001, GSVIVG01008325001, GSVIVG01008328001, GSVIVG01008331001, GSVIVG01008332001, GSVIVG01008338001, GSVIVG01008341001, GSVIVG01008349001, GSVIVG01008351001, GSVIVG01008359001, GSVIVG01008367001, GSVIVG01008369001, GSVIVG01008377001, GSVIVG01008378001, GSVIVG01008385001, GSVIVG01008395001, GSVIVG01008396001, GSVIVG01008399001, GSVIVG01008404001, GSVIVG01008406001,
GSVIVG01008410001, GSVIVG01008411001, GSVIVG01008413001, GSVIVG01008420001, GSVIVG01008423001, GSVIVG01008424001, GSVIVG01008429001, GSVIVG01008433001, GSVIVG01008436001, GSVIVG01008446001, GSVIVG01008448001, GSVIVG01008449001, GSVIVG01008450001, GSVIVG01008454001, GSVIVG01008458001, GSVIVG01008459001, GSVIVG01008464001, GSVIVG01008472001, GSVIVG01008473001, GSVIVG01008474001, GSVIVG01008475001, GSVIVG01008479001, GSVIVG01008481001, GSVIVG01008482001, GSVIVG01008483001,
GSVIVG01008484001, GSVIVG01008486001, GSVIVG01008489001, GSVIVG01008490001, GSVIVG01008491001, GSVIVG01008495001, GSVIVG01008496001, GSVIVG01008499001, GSVIVG01008502001, GSVIVG01008504001, GSVIVG01008511001, GSVIVG01008513001, GSVIVG01008514001, GSVIVG01008517001, GSVIVG01008518001, GSVIVG01008521001, GSVIVG01008523001, GSVIVG01008524001, GSVIVG01008527001, GSVIVG01008530001, GSVIVG01008534001, GSVIVG01008535001, GSVIVG01008537001, GSVIVG01008538001, GSVIVG01008539001,
GSVIVG01008540001, GSVIVG01008544001, GSVIVG01008545001, GSVIVG01008547001, GSVIVG01008548001, GSVIVG01008554001, GSVIVG01008556001, GSVIVG01008557001, GSVIVG01008560001, GSVIVG01008563001, GSVIVG01008566001, GSVIVG01008568001, GSVIVG01008570001, GSVIVG01008571001, GSVIVG01008573001, GSVIVG01008574001, GSVIVG01008575001, GSVIVG01008576001, GSVIVG01008578001, GSVIVG01008579001, GSVIVG01008582001, GSVIVG01008586001, GSVIVG01008587001, GSVIVG01008590001, GSVIVG01008591001,
GSVIVG01008594001, GSVIVG01008602001, GSVIVG01008603001, GSVIVG01008606001, GSVIVG01008607001, GSVIVG01008608001, GSVIVG01008611001, GSVIVG01008617001, GSVIVG01008621001, GSVIVG01008623001, GSVIVG01008632001, GSVIVG01008633001, GSVIVG01008636001, GSVIVG01008637001, GSVIVG01008640001, GSVIVG01008641001, GSVIVG01008645001, GSVIVG01008646001, GSVIVG01008648001, GSVIVG01008649001, GSVIVG01008654001, GSVIVG01008655001, GSVIVG01008656001, GSVIVG01008659001, GSVIVG01008661001,
GSVIVG01008671001, GSVIVG01008680001, GSVIVG01008685001, GSVIVG01008688001, GSVIVG01008695001, GSVIVG01008697001, GSVIVG01008706001, GSVIVG01008707001, GSVIVG01008711001, GSVIVG01008716001, GSVIVG01008718001, GSVIVG01008723001, GSVIVG01008725001, GSVIVG01008728001, GSVIVG01008730001, GSVIVG01008732001, GSVIVG01008734001, GSVIVG01008736001, GSVIVG01008740001, GSVIVG01008746001, GSVIVG01008749001, GSVIVG01008751001, GSVIVG01008756001, GSVIVG01008761001, GSVIVG01008762001,
GSVIVG01008766001, GSVIVG01008774001, GSVIVG01008776001, GSVIVG01008782001, GSVIVG01008789001, GSVIVG01008792001, GSVIVG01008793001, GSVIVG01008797001, GSVIVG01008801001, GSVIVG01008802001, GSVIVG01008805001, GSVIVG01008806001, GSVIVG01008809001, GSVIVG01008810001, GSVIVG01008812001, GSVIVG01008820001, GSVIVG01008822001, GSVIVG01008827001, GSVIVG01008836001, GSVIVG01008837001, GSVIVG01008839001, GSVIVG01008840001, GSVIVG01008843001, GSVIVG01008846001, GSVIVG01008847001,
GSVIVG01008851001, GSVIVG01008852001, GSVIVG01008855001, GSVIVG01008857001, GSVIVG01008860001, GSVIVG01008866001, GSVIVG01008871001, GSVIVG01008872001, GSVIVG01008874001, GSVIVG01008876001, GSVIVG01008878001, GSVIVG01008879001, GSVIVG01008882001, GSVIVG01008884001, GSVIVG01008886001, GSVIVG01008888001, GSVIVG01008890001, GSVIVG01008892001, GSVIVG01008897001, GSVIVG01008904001, GSVIVG01008905001, GSVIVG01008910001, GSVIVG01008914001, GSVIVG01008915001, GSVIVG01008916001

Regulon: GSVIVG01019049001 targets
